Protein modification > phosphorylation > protein kinase (TTK)
Trochodendron aralioides, MapMan bin assignment (PLAZA 5.0)

Identifier: 18.4.16
Parent bin: Protein modification > phosphorylation

Genes assigned to this bin (3):
- TAR628G1041
- TAR628G1016
- TAR376G1068
